# beta-Alanine metabolism - Dermacentor silvarum
KEGG pathway dsv00410
Organism: Dermacentor silvarum (Eukaryotes > Animals > other Arthropods > Chelicerates)
Projected from a reference pathway through KEGG orthologs, so not all of it need apply to this organism.
Class: Metabolism > Metabolism of other amino acids

Pyrimidine degradation, uracil => beta-alanine, thymine => 3-aminoisobutanoate (module M00046, complete in this genome):
(1) Uracil <=> 5,6-Dihydrouracil. 5,6-Dihydrouracil + NADP+ <=> Uracil + NADPH + H+ (R00978, EC 1.3.1.2). Catalysed by dihydropyrimidine dehydrogenase (NADP+): su(r) (119433732).
(2) 5,6-Dihydrouracil <=> 3-Ureidopropionate. 5,6-Dihydrouracil + H2O <=> 3-Ureidopropionate (R02269, EC 3.5.2.2). Catalysed by dihydropyrimidinase: 119433304, 119433607.
(3) 3-Ureidopropionate <=> beta-Alanine. 3-Ureidopropionate + H2O <=> beta-Alanine + CO2 + Ammonia (R00905, EC 3.5.1.6). Catalysed by beta-ureidopropionase: 119446309.
(4) New starting compound: Thymine => (R)-5,6-Dihydrothymine. (R)-5,6-Dihydrothymine + NADP+ <=> Thymine + NADPH + H+ (R01415, EC 1.3.1.2). Catalysed by dihydropyrimidine dehydrogenase (NADP+): su(r).
(5) (R)-5,6-Dihydrothymine => (R)-3-Ureidoisobutyrate. (R)-5,6-Dihydrothymine + H2O <=> (R)-3-Ureidoisobutyrate (R03055, EC 3.5.2.2). Catalysed by dihydropyrimidinase: 119433304, 119433607.
(6) (R)-3-Ureidoisobutyrate => (R)-3-Amino-2-methylpropanoate. (R)-3-Ureidoisobutyrate + H2O <=> (R)-3-Amino-2-methylpropanoate + CO2 + Ammonia (R04666, EC 3.5.1.6). Catalysed by beta-ureidopropionase: 119446309.

Malonate semialdehyde pathway, propanoyl-CoA => acetyl-CoA (module M00013, partly present):
(1) Propanoyl-CoA <=> Propenoyl-CoA. Electron-transferring flavoprotein + Propanoyl-CoA <=> Reduced electron-transferring flavoprotein + Propenoyl-CoA (R04432, EC 1.3.8.1). Catalysed by butyryl-CoA dehydrogenase: Arc42 (119446170). Alternatively: Propanoyl-CoA + Oxygen <=> Propenoyl-CoA + Hydrogen peroxide (R12356, EC 1.3.3.6). Catalysed by acyl-CoA oxidase: Acox3 (119446528), ACOX1 (119460826).
(2) Propenoyl-CoA <=> 3-Hydroxypropionyl-CoA. 3-Hydroxypropionyl-CoA <=> Propenoyl-CoA + H2O (R03045, EC 4.2.1.17). Catalysed by enoyl-CoA hydratase: 119452891; enoyl-CoA hydratase / long-chain 3-hydroxyacyl-CoA dehydrogenase: Mtpalpha (119465929).
(3) 3-Hydroxypropionyl-CoA <=> 3-Hydroxypropanoate. 3-Hydroxypropanoate + CoA <=> 3-Hydroxypropionyl-CoA + H2O (R03158, EC 3.1.2.4). Catalysed by 3-hydroxyisobutyryl-CoA hydrolase: Hibch (119455295).
(4) 3-Hydroxypropanoate <=> 3-Oxopropanoate. Reaction R01608. No gene is listed for this step.
(5) 3-Oxopropanoate => Acetyl-CoA. 3-Oxopropanoate + CoA + NAD+ <=> Acetyl-CoA + CO2 + NADH + H+ (R00705, EC 1.2.1.18, 1.2.1.27). Catalysed by malonate-semialdehyde dehydrogenase (acetylating) / methylmalonate-semialdehyde dehydrogenase: 119457872. Alternatively: 3-Oxopropanoate + CoA + NADP+ <=> Acetyl-CoA + CO2 + NADPH + H+ (R00706, EC 1.2.1.18). Catalysed by malonate-semialdehyde dehydrogenase (acetylating) / methylmalonate-semialdehyde dehydrogenase: 119457872.

Further reactions:
beta-Alanine <=> 3-Oxopropanoate. beta-Alanine + 2-Oxoglutarate <=> 3-Oxopropanoate + L-Glutamate (R00908, EC 2.6.1.19). Catalysed by 4-aminobutyrate aminotransferase / (S)-3-amino-2-methylpropionate transaminase: Gabat (119433555).
Carnosine => beta-Alanine + L-Histidine. Carnosine + H2O <=> beta-Alanine + L-Histidine (R01166, EC 3.4.13.18). Catalysed by cytosolic nonspecific dipeptidase: 119448131, 119448629, 119448660, Cndp2 (119450066), 119450350.
L-Aspartate => beta-Alanine. L-Aspartate <=> beta-Alanine + CO2 (R00489, EC 4.1.1.15). Catalysed by glutamate decarboxylase: Gad1 (119456500).
Malonyl-CoA => Acetyl-CoA. Malonyl-CoA <=> Acetyl-CoA + CO2 (R00233, EC 4.1.1.9). Catalysed by malonyl-CoA decarboxylase: 119460976.
Spermine => Spermidine + 3-Aminopropanal. Spermine + Oxygen + H2O <=> Spermidine + 3-Aminopropanal + Hydrogen peroxide (R09076, EC 1.5.3.16). Catalysed by spermine oxidase: 119458817.
3-Aminopropanal => beta-Alanine. 3-Aminopropanal + NAD+ + H2O <=> beta-Alanine + NADH + H+ (R00904, EC 1.2.1.3, 1.2.1.5). Catalysed by aldehyde dehydrogenase (NAD+): 119442476, 119442477, 119464424, 119465221; aldehyde dehydrogenase (NAD(P)+): Aldh-III (119433693); aldehyde dehydrogenase family 9 member A1: 119442151; aldehyde dehydrogenase family 7 member A1: Aldh7A1 (119446853).
4-Aminobutyraldehyde => 4-Aminobutanoate. 4-Aminobutyraldehyde + NAD+ + H2O <=> 4-Aminobutanoate + NADH + H+ (R02549, EC 1.2.1.3). Catalysed by aldehyde dehydrogenase (NAD+): 119442476, 119442477, 119464424, 119465221; aldehyde dehydrogenase family 9 member A1: 119442151; aldehyde dehydrogenase family 7 member A1: Aldh7A1.

Modules complete in this genome:
Pyrimidine degradation, uracil => beta-alanine, thymine => 3-aminoisobutanoate (M00046)
